MapMan bin: RNA processing > RNA 3'-end processing > snRNA maturation > DSP snRNA processing complex
Species: Carpinus fangiana
Database: MapMan bin assignment (PLAZA 5.0)
Identifier: 16.3.2.1
Parent bin: RNA processing > RNA 3'-end processing > snRNA maturation
Child terms with annotated genes: RNA processing > RNA 3'-end processing > snRNA maturation > DSP snRNA processing complex > component DSP1 (1); RNA processing > RNA 3'-end processing > snRNA maturation > DSP snRNA processing complex > component DSP2 (2); RNA processing > RNA 3'-end processing > snRNA maturation > DSP snRNA processing complex > component DSP3/SIEL (1)

RNA processing > RNA 3'-end processing > snRNA maturation > DSP snRNA processing complex > component DSP1 (1):
Cfa000659

RNA processing > RNA 3'-end processing > snRNA maturation > DSP snRNA processing complex > component DSP2 (2):
Cfa019819 Cfa010958

RNA processing > RNA 3'-end processing > snRNA maturation > DSP snRNA processing complex > component DSP3/SIEL (1):
Cfa017112
